# Monobactam biosynthesis - Flammeovirgaceae bacterium
KEGG pathway fbt00261
Organism: Flammeovirgaceae bacterium (Prokaryotes > Bacteria > Bacteroidota > unclassified Flammeovirgaceae)
The steps and any description are KEGG's general ones. This genome's genes are matched to them by orthology.
Class: Metabolism > Biosynthesis of other secondary metabolites

Monobactams are beta-lactam antibiotics containing a monocyclic beta-lactam nucleus, which is structurally different from penicillin and cephalosporin core structures with another fused ring. This diagram shows biosynthesis of nocardicin A, a naturally occurring monobactam, via the pentapeptide formed by condensation of L-4-hydroxyphenylglycine (L-pHPG), L-arginine and L-serine. Other naturally occurring monobactams are also shown but the biosynthetic pathway is not yet fully characterized. Sulfazecin and other 3-aminomonobactamic acid derivatives are derived from serine or threonine, and tabtoxinine-beta-lactam is a phytotoxin. Aztreonam, a synthetic monobactam originally isolated as SQ 26,180 from Chromobacterium violaceum, is the first clinically used monobactam.

Reactions:
  L-Aspartate => 4-Phospho-L-aspartate. ATP + L-Aspartate <=> ADP + 4-Phospho-L-aspartate (R00480, EC 2.7.2.4). Catalysed by aspartate kinase: D770_07955, D770_17705; bifunctional aspartokinase / homoserine dehydrogenase 1: thrA (D770_26405).
  Sulfate => Adenylyl sulfate. ATP + Sulfate <=> Diphosphate + Adenylyl sulfate (R00529, EC 2.7.7.4). Catalysed by sulfate adenylyltransferase subunit 1: D770_08285; sulfate adenylyltransferase subunit 2: D770_08290.
  Pyruvate + L-Aspartate 4-semialdehyde => (2S,4S)-4-Hydroxy-2,3,4,5-tetrahydrodipicolinate. L-Aspartate 4-semialdehyde + Pyruvate <=> (2S,4S)-4-Hydroxy-2,3,4,5-tetrahydrodipicolinate + H2O (R10147, EC 4.3.3.7). Catalysed by 4-hydroxy-tetrahydrodipicolinate synthase: D770_00200.
  (2S,4S)-4-Hydroxy-2,3,4,5-tetrahydrodipicolinate => 2,3,4,5-Tetrahydrodipicolinate. 2,3,4,5-Tetrahydrodipicolinate + NAD+ + H2O <=> (2S,4S)-4-Hydroxy-2,3,4,5-tetrahydrodipicolinate + NADH + H+ (R04198, EC 1.17.1.8). Catalysed by 4-hydroxy-tetrahydrodipicolinate reductase: D770_25240.
  (2S,4S)-4-Hydroxy-2,3,4,5-tetrahydrodipicolinate => 2,3,4,5-Tetrahydrodipicolinate. 2,3,4,5-Tetrahydrodipicolinate + NADP+ + H2O <=> (2S,4S)-4-Hydroxy-2,3,4,5-tetrahydrodipicolinate + NADPH + H+ (R04199, EC 1.17.1.8). Catalysed by 4-hydroxy-tetrahydrodipicolinate reductase: D770_25240.

Other genes on the map:
  D770_15560: aspartate-semialdehyde dehydrogenase [K00133; EC 1.2.1.11]
